TRNA-queuosine biosynthesis in Abyssibacter profundi

Class: tRNA modification. Proteins placed by automatic annotation (unreviewed entries).

Member: preQ1 synthase (EC 1.7.1.13). Genes: queF (DEH80_05015, A0A363UMY8)
  7-aminomethyl-7-carbaguanine + 2 NADP(+) = 7-cyano-7-carbaguanine + 2 NADPH + 3 H(+) [RHEA:13409]
Member: tRNA-guanosine(34) preQ1 transglycosylase (EC 2.4.2.29). Genes: tgt (DEH80_04120, A0A363UNW0)
  7-aminomethyl-7-carbaguanine + guanosine(34) in tRNA = 7-aminomethyl-7-carbaguanosine(34) in tRNA + guanine [RHEA:24104]
Member: S-adenosylmethionine:tRNA ribosyltransferase-isomerase (EC 2.4.99.17). Genes: queA (DEH80_04115, A0A363UPB7)
  7-aminomethyl-7-carbaguanosine(34) in tRNA + S-adenosyl-L-methionine = epoxyqueuosine(34) in tRNA + adenine + L-methionine + 2 H(+) [RHEA:32155]
Member: epoxyqueuosine reductase (EC 1.17.99.6). Genes: queG (DEH80_04255, A0A363UNV7)
  epoxyqueuosine(34) in tRNA + AH2 = queuosine(34) in tRNA + A + H2O [RHEA:32159]
